Organism: Rhodopirellula islandica. Proteins placed by automatic annotation (unreviewed entries).

Member: beta-ketoacyl-[acyl-carrier-protein] synthase III (EC 2.3.1.180). Genes: fabH (RISK_001543, A0A0J1BIG3)
  malonyl-[ACP] + acetyl-CoA + H(+) = 3-oxobutanoyl-[ACP] + CO2 + CoA [RHEA:12080]
Member: 3-oxoacyl-[acyl-carrier-protein] reductase (EC 1.1.1.100). Genes: RISK_006593 (A0A0J1B3V4)
  a (3R)-hydroxyacyl-[ACP] + NADP(+) = a 3-oxoacyl-[ACP] + NADPH + H(+) [RHEA:17397]
Member: beta-ketoacyl-[acyl-carrier-protein] synthase I (EC 2.3.1.41); beta-ketoacyl-[acyl-carrier-protein] synthase II (EC 2.3.1.179). Genes: RISK_006596 (A0A0J1B3M7), RISK_003477 (A0A0J1BCX0)
  a fatty acyl-[ACP] + malonyl-[ACP] + H(+) = a 3-oxoacyl-[ACP] + holo-[ACP] + CO2 [RHEA:22836]
  (9Z)-hexadecenoyl-[ACP] + malonyl-[ACP] + H(+) = 3-oxo-(11Z)-octadecenoyl-[ACP] + holo-[ACP] + CO2 [RHEA:55040]
Other members. Genes: acpP (RISK_006594, A0A0J1B4B6), RISK_004609 (A0A0J1B997), acpP (RISK_003475, A0A0J1BD65)

Pathway: fatty acid biosynthesis (lipid metabolism) in Rhodopirellula islandica.
